Ligand: POMC
Organism: Bos taurus
Protein name: Pro-opiomelanocortin

Receptors in cell-cell communication lists:
1. MC1R (Melanocyte-stimulating hormone receptor): listed by ConnectomeDB2025; inferred from the human pair; PMID 10942578, 11041375, 1516719, 7774675
2. MC2R (Adrenocorticotropic hormone receptor): listed by ConnectomeDB2025; inferred from the human pair; PMID 12213892
3. MC3R: listed by ConnectomeDB2025; inferred from the human pair; PMID 10358030, 10493100, 7774675
4. MC4R (Melanocortin receptor 4): listed by ConnectomeDB2025; inferred from the human pair; PMID 10493100, 11101306, 12165561, 8884876
5. MC5R (Melanocortin receptor 5): listed by ConnectomeDB2025; inferred from the human pair; PMID 11785979, 7774675, 8185570
6. OPRD1: listed by ConnectomeDB2025; inferred from the human pair; PMID 23800967
7. OPRK1 (Kappa-type opioid receptor): listed by ConnectomeDB2025; inferred from the human pair; PMID 8624732
8. OPRM1 (Mu-type opioid receptor): listed by ConnectomeDB2025; inferred from the human pair; PMID 39009835